Pathway: Aminoacyl-tRNA biosynthesis - Ehrlichia ruminantium Welgevonden (France)
KEGG pathway erw00970
Organism: Ehrlichia ruminantium Welgevonden (France) (Prokaryotes > Bacteria > Alphaproteobacteria > Ehrlichia)
Derived from the reference map by orthology, which does not show that the pathway is active here.
Class: Genetic Information Processing > Translation

Reactions:
- L-Tyrosine => L-Tyrosyl-tRNA(Tyr). ATP + L-Tyrosine + tRNA(Tyr) <=> AMP + Diphosphate + L-Tyrosyl-tRNA(Tyr) (R02918, EC 6.1.1.1). Catalysed by tyrosyl-tRNA synthetase: tyrS (ERWE_CDS_00530).
- L-Alanine => L-Alanyl-tRNA. ATP + L-Alanine + tRNA(Ala) <=> AMP + Diphosphate + L-Alanyl-tRNA (R03038, EC 6.1.1.7). Catalysed by alanyl-tRNA synthetase: alaS (ERWE_CDS_01460).
- L-Arginine => L-Arginyl-tRNA(Arg). ATP + L-Arginine + tRNA(Arg) <=> AMP + Diphosphate + L-Arginyl-tRNA(Arg) (R03646, EC 6.1.1.19). Catalysed by arginyl-tRNA synthetase: argS (ERWE_CDS_05130).
- L-Asparaginyl-tRNA(Asn) => L-Aspartyl-tRNA(Asn). L-Asparaginyl-tRNA(Asn) + L-Glutamate + Orthophosphate + ADP <=> L-Aspartyl-tRNA(Asn) + L-Glutamine + ATP + H2O (R04212, EC 6.3.5.6). Catalysed by aspartyl-tRNA(Asn)/glutamyl-tRNA(Gln) amidotransferase subunit A: gatA (ERWE_CDS_03780); aspartyl-tRNA(Asn)/glutamyl-tRNA(Gln) amidotransferase subunit B: gatB (ERWE_CDS_02910); aspartyl-tRNA(Asn)/glutamyl-tRNA(Gln) amidotransferase subunit C: gatC (ERWE_CDS_08370).
- L-Cysteine => L-Cysteinyl-tRNA(Cys). ATP + L-Cysteine + tRNA(Cys) <=> AMP + Diphosphate + L-Cysteinyl-tRNA(Cys) (R03650, EC 6.1.1.16). Catalysed by cysteinyl-tRNA synthetase: cysS (ERWE_CDS_03320).
- Glutaminyl-tRNA => L-Glutamyl-tRNA(Gln). Glutaminyl-tRNA + L-Glutamate + Orthophosphate + ADP <=> L-Glutamyl-tRNA(Gln) + L-Glutamine + ATP + H2O (R03905, EC 6.3.5.7). Catalysed by aspartyl-tRNA(Asn)/glutamyl-tRNA(Gln) amidotransferase subunit A: gatA; aspartyl-tRNA(Asn)/glutamyl-tRNA(Gln) amidotransferase subunit B: gatB; aspartyl-tRNA(Asn)/glutamyl-tRNA(Gln) amidotransferase subunit C: gatC.
- Glycine => Glycyl-tRNA(Gly). ATP + Glycine + tRNA(Gly) <=> AMP + Diphosphate + Glycyl-tRNA(Gly) (R03654, EC 6.1.1.14). Catalysed by glycyl-tRNA synthetase alpha chain: glyQ (ERWE_CDS_09560); glycyl-tRNA synthetase beta chain: glyS (ERWE_CDS_09570).
- L-Histidine => L-Histidyl-tRNA(His). ATP + L-Histidine + tRNA(His) <=> AMP + Diphosphate + L-Histidyl-tRNA(His) (R03655, EC 6.1.1.21). Catalysed by histidyl-tRNA synthetase: hisS (ERWE_CDS_07360).
- L-Isoleucine => L-Isoleucyl-tRNA(Ile). ATP + L-Isoleucine + tRNA(Ile) <=> AMP + Diphosphate + L-Isoleucyl-tRNA(Ile) (R03656, EC 6.1.1.5). Catalysed by isoleucyl-tRNA synthetase: ileS (ERWE_CDS_05090).
- L-Leucine => L-Leucyl-tRNA. ATP + L-Leucine + tRNA(Leu) <=> AMP + Diphosphate + L-Leucyl-tRNA (R03657, EC 6.1.1.4). Catalysed by leucyl-tRNA synthetase: leuS (ERWE_CDS_03070).
- L-Lysine => L-Lysyl-tRNA. ATP + L-Lysine + tRNA(Lys) <=> AMP + Diphosphate + L-Lysyl-tRNA (R03658, EC 6.1.1.6). Catalysed by lysyl-tRNA synthetase, class I: lysS (ERWE_CDS_04390).
- L-Methionine => L-Methionyl-tRNA. ATP + L-Methionine + tRNA(Met) <=> AMP + Diphosphate + L-Methionyl-tRNA (R03659, EC 6.1.1.10). Catalysed by methionyl-tRNA synthetase: metG (ERWE_CDS_08150).
- L-Methionyl-tRNA + 10-Formyltetrahydrofolate <=> Tetrahydrofolate + N-Formylmethionyl-tRNA (R03940, EC 2.1.2.9). Catalysed by methionyl-tRNA formyltransferase: fmt (ERWE_CDS_02050).
- L-Phenylalanine => L-Phenylalanyl-tRNA(Phe). ATP + L-Phenylalanine + tRNA(Phe) <=> AMP + Diphosphate + L-Phenylalanyl-tRNA(Phe) (R03660, EC 6.1.1.20). Catalysed by phenylalanyl-tRNA synthetase alpha chain: pheS (ERWE_CDS_01320); phenylalanyl-tRNA synthetase beta chain: pheT (ERWE_CDS_06130).
- L-Proline => L-Prolyl-tRNA(Pro). ATP + L-Proline + tRNA(Pro) <=> AMP + Diphosphate + L-Prolyl-tRNA(Pro) (R03661, EC 6.1.1.15). Catalysed by prolyl-tRNA synthetase: proS (ERWE_CDS_03510).
- L-Serine => L-Seryl-tRNA(Ser). ATP + L-Serine + tRNA(Ser) <=> AMP + Diphosphate + L-Seryl-tRNA(Ser) (R03662, EC 6.1.1.11). Catalysed by seryl-tRNA synthetase: serS (ERWE_CDS_04760).
- L-Threonine => L-Threonyl-tRNA(Thr). ATP + L-Threonine + tRNA(Thr) <=> AMP + Diphosphate + L-Threonyl-tRNA(Thr) (R03663, EC 6.1.1.3). Catalysed by threonyl-tRNA synthetase: thrS (ERWE_CDS_09410).
- L-Tryptophan => L-Tryptophanyl-tRNA(Trp). ATP + L-Tryptophan + tRNA(Trp) <=> AMP + Diphosphate + L-Tryptophanyl-tRNA(Trp) (R03664, EC 6.1.1.2). Catalysed by tryptophanyl-tRNA synthetase: trpS (ERWE_CDS_01090).
- L-Valine => L-Valyl-tRNA(Val). ATP + L-Valine + tRNA(Val) <=> AMP + Diphosphate + L-Valyl-tRNA(Val) (R03665, EC 6.1.1.9). Catalysed by valyl-tRNA synthetase: valS (ERWE_CDS_00710).
- L-Aspartate => L-Aspartyl-tRNA(Asp). tRNA(Asp) + L-Aspartate + ATP <=> L-Aspartyl-tRNA(Asp) + Diphosphate + AMP (R05577, EC 6.1.1.12). Catalysed by aspartyl-tRNA synthetase: aspS (ERWE_CDS_06980).
- L-Glutamate => L-Glutamyl-tRNA(Glu). tRNA(Glu) + L-Glutamate + ATP <=> L-Glutamyl-tRNA(Glu) + Diphosphate + AMP (R05578, EC 6.1.1.17). Catalysed by glutamyl-tRNA synthetase: gltX2 (ERWE_CDS_04490), gltX1 (ERWE_CDS_08020).
- L-Serine => L-Seryl-tRNA(Sec). ATP + L-Serine + tRNA(Sec) <=> AMP + Diphosphate + L-Seryl-tRNA(Sec) (R08218, EC 6.1.1.11). Catalysed by seryl-tRNA synthetase: serS.

Other genes on the map:
- ERWE_TRNA_00080: tRNA-Ala [K14218]
- ERWE_TRNA_00100: tRNA-Arg [K14219]
- ERWE_TRNA_00190: tRNA-Arg [K14219]
- ERWE_TRNA_00280: tRNA-Arg [K14219]
- ERWE_TRNA_00170: tRNA-Asn [K14220]
- ERWE_TRNA_00160: tRNA-Asp [K14221]
- ERWE_TRNA_00040: tRNA-Cys [K14222]
- ERWE_TRNA_00360: tRNA-Gln [K14223]
- ERWE_TRNA_00290: tRNA-Glu [K14224]
- ERWE_TRNA_00150: tRNA-Gly [K14225]
- ERWE_TRNA_00300: tRNA-Gly [K14225]
- ERWE_TRNA_00330: tRNA-His [K14226]
- ERWE_TRNA_00260: tRNA-Ile [K14227]
- ERWE_TRNA_00010: tRNA-Leu [K14228]
- ERWE_TRNA_00050: tRNA-Leu [K14228]
- ERWE_TRNA_00110: tRNA-Leu [K14228]
- ERWE_TRNA_00130: tRNA-Leu [K14228]
- ERWE_TRNA_00250: tRNA-Leu [K14228]
- ERWE_TRNA_00030: tRNA-Lys [K14229]
- ERWE_TRNA_00120: tRNA-Lys [K14229]
- ERWE_TRNA_00140: tRNA-Met [K14230]
- ERWE_TRNA_00200: tRNA-Met [K14230]
- ERWE_TRNA_00210: tRNA-Met [K14230]
- ERWE_TRNA_00180: tRNA-Phe [K14231]
- ERWE_TRNA_00060: tRNA-Pro [K14232]
- ERWE_TRNA_00270: tRNA-Pro [K14232]
- ERWE_TRNA_00070: tRNA-Ser [K14233]
- ERWE_TRNA_00220: tRNA-Ser [K14233]
- ERWE_TRNA_00340: tRNA-Ser [K14233]
- ERWE_TRNA_00230: tRNA-Thr [K14234]
- ERWE_TRNA_00240: tRNA-Thr [K14234]
- ERWE_TRNA_00350: tRNA-Thr [K14234]
- ERWE_TRNA_00090: tRNA-Trp [K14235]
- ERWE_TRNA_00310: tRNA-Tyr [K14236]
- ERWE_TRNA_00020: tRNA-Val [K14237]
- ERWE_TRNA_00320: tRNA-Val [K14237]
